Organism: Rahnella contaminans. Proteins placed by automatic annotation (unreviewed entries).

Member: 6-carboxytetrahydropterin synthase (EC 4.1.2.50). Genes: queD (GW579_20780, A0A6M2BAD8)
  7,8-dihydroneopterin 3'-triphosphate + H2O = 6-carboxy-5,6,7,8-tetrahydropterin + triphosphate + acetaldehyde + 2 H(+) [RHEA:27966]
Member: 7-carboxy-7-deazaguanine synthase (EC 4.3.99.3). Genes: queE (GW579_20775, A0A6M2B870)
  6-carboxy-5,6,7,8-tetrahydropterin + H(+) = 7-carboxy-7-carbaguanine + NH4(+) [RHEA:27974]
Member: 7-cyano-7-deazaguanine synthase (EC 6.3.4.20). Genes: queC (GW579_12300, A0A6M2B4C4)
  7-carboxy-7-carbaguanine + NH4(+) + 2 ATP = 7-cyano-7-carbaguanine + 2 AMP + 2 diphosphate + 2 H(+) [RHEA:27982]

Pathway: 7-cyano-7-deazaguanine biosynthesis (purine metabolism) in Rahnella contaminans.
